Pathway: Glycerophospholipid metabolism - Vreelandella aquamarina Althf1
KEGG pathway haxi00564
Organism: Vreelandella aquamarina Althf1 (Prokaryotes > Bacteria > other Gammaproteobacteria > Vreelandella)
Genes are placed on KEGG's reference pathway by orthology. The organism may not use every step.
Class: Metabolism > Lipid metabolism

Phosphatidylethanolamine (PE) biosynthesis, PA => PS => PE (module M00093, complete in this genome):
1. Phosphatidate => CDP-diacylglycerol. CTP + Phosphatidate <=> Diphosphate + CDP-diacylglycerol (R01799, EC 2.7.7.41). Catalysed by phosphatidate cytidylyltransferase: HAALTHF_01410n.
2. CDP-diacylglycerol => Phosphatidylserine. CDP-diacylglycerol + L-Serine <=> CMP + Phosphatidylserine (R01800, EC 2.7.8.8). Catalysed by CDP-diacylglycerol---serine O-phosphatidyltransferase: pssA (HAALTHF_17970n).
3. Phosphatidylserine => Phosphatidylethanolamine. Phosphatidylserine <=> Phosphatidylethanolamine + CO2 (R02055, EC 4.1.1.65). Catalysed by phosphatidylserine decarboxylase: HAALTHF_30810n.

Further reactions:
- 1,2-Diacyl-sn-glycerol => Phosphatidate. ATP + 1,2-Diacyl-sn-glycerol <=> ADP + Phosphatidate (R02240, EC 2.7.1.107). Catalysed by diacylglycerol kinase (ATP): dgkA (HAALTHF_18930n).
- Phosphatidylcholine => 1-Acyl-sn-glycero-3-phosphocholine. Phosphatidylcholine + H2O <=> 1-Acyl-sn-glycero-3-phosphocholine + Fatty acid (R01315, EC 3.1.1.4). Catalysed by phospholipase A1/A2: HAALTHF_46030n, HAALTHF_46040n.
- Phosphatidylcholine => 2-Acyl-sn-glycero-3-phosphocholine. Phosphatidylcholine + H2O <=> 2-Acyl-sn-glycero-3-phosphocholine + Fatty acid (R01316, EC 3.1.1.32). Catalysed by phospholipase A1/A2: HAALTHF_46030n, HAALTHF_46040n.
- sn-Glycero-3-phosphocholine => sn-Glycerol 3-phosphate + Choline. sn-Glycero-3-phosphocholine + H2O <=> Choline + sn-Glycerol 3-phosphate (R01030, EC 3.1.4.46). Catalysed by glycerophosphoryl diester phosphodiesterase: HAALTHF_51410n, HAALTHF_25880n, HAALTHF_25890n, HAALTHF_35300n, HAALTHF_40540n, HAALTHF_40550n.
- sn-Glycerol 3-phosphate <=> Glycerone phosphate. sn-Glycerol 3-phosphate + NAD+ <=> Glycerone phosphate + NADH + H+ (R00842, EC 1.1.1.94). Catalysed by glycerol-3-phosphate dehydrogenase (NAD(P)+): HAALTHF_31490n.
- 1-Acyl-sn-glycerol 3-phosphate => Phosphatidate. Phosphatidate + CoA <=> 1-Acyl-sn-glycerol 3-phosphate + Acyl-CoA (R02241, EC 2.3.1.51). Catalysed by 1-acyl-sn-glycerol-3-phosphate acyltransferase: HAALTHF_02300n, lptA (HAALTHF_06730n).
- sn-Glycerol 3-phosphate <=> Glycerone phosphate. sn-Glycerol 3-phosphate + NADP+ <=> Glycerone phosphate + NADPH + H+ (R00844, EC 1.1.1.94). Catalysed by glycerol-3-phosphate dehydrogenase (NAD(P)+): HAALTHF_31490n.
- sn-Glycerol 3-phosphate <=> Glycerone phosphate. sn-Glycerol 3-phosphate + FAD <=> Glycerone phosphate + FADH2 (R00848, EC 1.1.5.3). Catalysed by glycerol-3-phosphate dehydrogenase: HAALTHF_24500n, HAALTHF_40350n.
- sn-Glycerol 3-phosphate => 1-Acyl-sn-glycerol 3-phosphate. Acyl phosphate + sn-Glycerol 3-phosphate <=> 1-Acyl-sn-glycerol 3-phosphate + Orthophosphate (R12241, EC 2.3.1.275). Catalysed by acyl phosphate:glycerol-3-phosphate acyltransferase: HAALTHF_22610n.
- Phosphatidylserine => 2-Acyl-sn-glycero-3-phosphoserine. Phosphatidylserine + H2O <=> 2-Acyl-sn-glycero-3-phosphoserine + Fatty acid (R04034, EC 3.1.1.32). Catalysed by phospholipase A1/A2: HAALTHF_46030n, HAALTHF_46040n.
- Ethanolamine <=> Acetaldehyde. Ethanolamine <=> Acetaldehyde + Ammonia (R00749, EC 4.3.1.7). Catalysed by ethanolamine ammonia-lyase large subunit: HAALTHF_00610n; ethanolamine ammonia-lyase small subunit: HAALTHF_00600n.
- Phosphatidylethanolamine => 1-Acyl-sn-glycero-3-phosphoethanolamine. Phosphatidylethanolamine + H2O <=> 1-Acyl-sn-glycero-3-phosphoethanolamine + Fatty acid (R02053, EC 3.1.1.4). Catalysed by phospholipase A1/A2: HAALTHF_46030n, HAALTHF_46040n.
- sn-Glycero-3-phosphoethanolamine => Ethanolamine + sn-Glycerol 3-phosphate. sn-Glycero-3-phosphoethanolamine + H2O <=> Ethanolamine + sn-Glycerol 3-phosphate (R01470, EC 3.1.4.46). Catalysed by glycerophosphoryl diester phosphodiesterase: HAALTHF_51410n, HAALTHF_25880n, HAALTHF_25890n, HAALTHF_35300n, HAALTHF_40540n, HAALTHF_40550n.
- Phosphatidylethanolamine => 2-Acyl-sn-glycero-3-phosphoethanolamine. Phosphatidylethanolamine + H2O <=> 2-Acyl-sn-glycero-3-phosphoethanolamine + Fatty acid (R02054, EC 3.1.1.32). Catalysed by phospholipase A1/A2: HAALTHF_46030n, HAALTHF_46040n.
- 2-Acyl-sn-glycero-3-phosphoethanolamine => Phosphatidylethanolamine. Acyl-[acyl-carrier protein] + 2-Acyl-sn-glycero-3-phosphoethanolamine <=> Acyl-carrier protein + Phosphatidylethanolamine (R04864, EC 2.3.1.40). Catalysed by acyl-[acyl-carrier-protein]-phospholipid O-acyltransferase / long-chain-fatty-acid--[acyl-carrier-protein] ligase: aas (HAALTHF_51720n).
- CDP-diacylglycerol => Phosphatidylglycerophosphate. CDP-diacylglycerol + sn-Glycerol 3-phosphate <=> CMP + Phosphatidylglycerophosphate (R01801, EC 2.7.8.5). Catalysed by CDP-diacylglycerol---glycerol-3-phosphate 3-phosphatidyltransferase: HAALTHF_45110n.
- Phosphatidylglycerophosphate => Phosphatidylglycerol. Phosphatidylglycerophosphate + H2O <=> Phosphatidylglycerol + Orthophosphate (R02029, EC 3.1.3.27). Catalysed by phosphatidylglycerophosphatase A: HAALTHF_24130n.
- Phosphatidylglycerol => Cardiolipin. 2 Phosphatidylglycerol <=> Cardiolipin + Glycerol (R07390, EC 2.7.8.-). Catalysed by cardiolipin synthase A/B: HAALTHF_19950n, clsA (HAALTHF_38330n).
- CDP-diacylglycerol => Phosphatidylcholine. CDP-diacylglycerol + Choline <=> CMP + Phosphatidylcholine (R05794, EC 2.7.8.24). Catalysed by phosphatidylcholine synthase: pcs (HAALTHF_15960n).

Modules complete in this genome:
- Phosphatidylethanolamine (PE) biosynthesis, PA => PS => PE (M00093)
